Pathway: Glutathione metabolism - Echinops telfairi (small Madagascar hedgehog)
KEGG pathway etf00480
Organism: Echinops telfairi (small Madagascar hedgehog) (Eukaryotes > Animals > Mammals > other Eutheria)
Derived from the reference map by orthology, which does not show that the pathway is active here.
Class: Metabolism > Metabolism of other amino acids

[Glutathione biosynthesis, glutamate => glutathione (module M00118, complete in this genome)]
1) L-Glutamate => gamma-L-Glutamyl-L-cysteine. ATP + L-Glutamate + L-Cysteine <=> ADP + Orthophosphate + gamma-L-Glutamyl-L-cysteine (R00894, EC 6.3.2.2). Catalysed by glutamate---cysteine ligase catalytic subunit: GCLC (101640614); glutamate---cysteine ligase regulatory subunit: GCLM (101652681).
2) gamma-L-Glutamyl-L-cysteine => Glutathione. ATP + gamma-L-Glutamyl-L-cysteine + Glycine <=> ADP + Orthophosphate + Glutathione (R00497, EC 6.3.2.3). Catalysed by glutathione synthase: GSS (101663361).

[Further reactions]
  gamma-L-Glutamyl-L-cysteine => L-Cysteine + 5-Oxoproline. gamma-L-Glutamyl-L-cysteine <=> 5-Oxoproline + L-Cysteine (R02743, EC 4.3.2.9). Catalysed by gamma-glutamylcyclotransferase: GGCT (101651050).
  5-Oxoproline => L-Glutamate. ATP + 5-Oxoproline + 2 H2O <=> ADP + Orthophosphate + L-Glutamate (R00251, EC 3.5.2.9). Catalysed by 5-oxoprolinase (ATP-hydrolysing): OPLAH (101642718).
  NADPH + Glutathione disulfide => NADP+ + Glutathione. 2 Glutathione + NADP+ <=> Glutathione disulfide + NADPH + H+ (R00115, EC 1.8.1.7). Catalysed by glutathione reductase (NADPH): GSR (101662378).
  Glutathione => Glutathione disulfide. Hydrogen peroxide + 2 Glutathione <=> Glutathione disulfide + 2 H2O (R00274, EC 1.11.1.9). Catalysed by glutathione peroxidase: GPX3 (101640617), GPX2 (101647171), GPX8 (101648659), GPX1 (101658621), GPX7 (101659394), GPX6 (101661070).
  Glutathione => Cys-Gly + L-Glutamate. Glutathione + H2O <=> Cys-Gly + L-Glutamate (R00494, EC 3.4.19.13). Catalysed by gamma-glutamyltranspeptidase / glutathione hydrolase: GGT7 (101656542), GGT6 (101658217); gamma-glutamyltranspeptidase / glutathione hydrolase / leukotriene-C4 hydrolase: GGT1 (101651637), GGT5 (101651945).
  Cys-Gly => Glycine + L-Cysteine. Cys-Gly + H2O <=> L-Cysteine + Glycine (R00899, EC 3.4.11.1, 3.4.11.2). Catalysed by aminopeptidase N: ANPEP (101640699); cytosol aminopeptidase: LAP3 (101653678).
  Glutathione + L-Amino acid => (5-L-Glutamyl)-L-amino acid + Cys-Gly. Glutathione + L-Amino acid <=> Cys-Gly + (5-L-Glutamyl)-L-amino acid (R01262, EC 2.3.2.2). Catalysed by gamma-glutamyltranspeptidase / glutathione hydrolase: GGT7, GGT6; gamma-glutamyltranspeptidase / glutathione hydrolase / leukotriene-C4 hydrolase: GGT1, GGT5.
  (5-L-Glutamyl)-L-amino acid <=> 5-Oxoproline + L-Amino acid (R03749, EC 4.3.2.9). Catalysed by gamma-glutamylcyclotransferase: GGCT.
  Glutathione => Glutathione disulfide. Insulin + 2 Glutathione <=> Reduced insulin + Glutathione disulfide (R02824, EC 1.8.4.2). Catalysed by protein-disulfide reductase (glutathione): TXNDC12 (101644102).
  Glutathione => Glutathione disulfide. Lipid hydroperoxide + 2 Glutathione <=> Lipid + Glutathione disulfide + 2 H2O (R03167, EC 1.11.1.12). Catalysed by phospholipid-hydroperoxide glutathione peroxidase: GPX4 (101650828).
  RX + Glutathione => R-S-Glutathione. RX + Glutathione <=> Halide + R-S-Glutathione (R03522, EC 2.5.1.18). Catalysed by glutathione S-transferase: 101641767, 101642081, MGST1 (101643442), 101648022, GSTO1 (101648337), GSTA4 (101657762), 101657793, 101658083, 101658115, MGST2 (101659863), MGST3 (101660690), GSTT4 (101663376), 101663684, 101663992, 105979825; prostaglandin-H2 D-isomerase / glutathione transferase: HPGDS (101660770); glutathione S-transferase kappa 1: GSTK1 (101644194); glutathione S-transferase P: 101649025, 101649339, 101652001; glutathione transferase: LANCL1 (101651253).
  R-S-Glutathione => R-S-Cysteinylglycine + L-Glutamate. R-S-Glutathione + H2O <=> R-S-Cysteinylglycine + L-Glutamate (R03916, EC 2.3.2.2). Catalysed by gamma-glutamyltranspeptidase / glutathione hydrolase: GGT7, GGT6; gamma-glutamyltranspeptidase / glutathione hydrolase / leukotriene-C4 hydrolase: GGT1, GGT5.
  R-S-Cysteinylglycine => S-Substituted L-cysteine + Glycine. R-S-Cysteinylglycine + H2O <=> S-Substituted L-cysteine + Glycine (R04951, EC 3.4.11.1, 3.4.11.2). Catalysed by aminopeptidase N: ANPEP; cytosol aminopeptidase: LAP3.
  S-Substituted L-cysteine + Acetyl-CoA => S-Substituted N-acetyl-L-cysteine. Acetyl-CoA + S-Substituted L-cysteine <=> CoA + S-Substituted N-acetyl-L-cysteine (R04950, EC 2.3.1.80). Catalysed by N-acetyltransferase 8: NAT8 (101654648).
  Glutathione => Glutathione disulfide. Protein dithiol + Glutathione disulfide <=> Protein disulfide + 2 Glutathione (R03915, EC 1.8.4.2). Catalysed by protein-disulfide reductase (glutathione): TXNDC12.
  Glutathione <=> Cys-Gly + 5-Oxoproline (R11861, EC 4.3.2.7). Catalysed by glutathione-specific gamma-glutamylcyclotransferase: CHAC1 (101638096), CHAC2 (101652859).
  Glutathione => Glutathione disulfide. 2 Glutathione + ROOH <=> Glutathione disulfide + H2O + ROH (R12578, EC 1.11.1.27). Catalysed by peroxiredoxin 6: PRDX6 (101640805).
  Spermidine => Spermine. S-Adenosylmethioninamine + Spermidine <=> 5'-Methylthioadenosine + Spermine (R02869, EC 2.5.1.22). Catalysed by spermine synthase: SMS (101651493), 101659462.
  Tryparedoxin => Tryparedoxin disulfide. 2'-Deoxyribonucleoside diphosphate + Tryparedoxin disulfide + H2O <=> Ribonucleoside diphosphate + Tryparedoxin (R08363, EC 1.17.4.1). Catalysed by ribonucleoside-diphosphate reductase subunit M1: RRM1 (101638702); ribonucleoside-diphosphate reductase subunit M2: RRM2 (101642597), RRM2B (101646624).
  Trypanothione => Trypanothione disulfide. 2'-Deoxyribonucleoside diphosphate + Trypanothione disulfide + H2O <=> Ribonucleoside diphosphate + Trypanothione (R08364, EC 1.17.4.1). Catalysed by ribonucleoside-diphosphate reductase subunit M1: RRM1; ribonucleoside-diphosphate reductase subunit M2: RRM2, RRM2B.
  NADP+ => NADPH. Isocitrate + NADP+ <=> 2-Oxoglutarate + CO2 + NADPH + H+ (R00267, EC 1.1.1.42). Catalysed by isocitrate dehydrogenase: IDH1 (101649377), IDH2 (101656187).
  NADP+ => NADPH. 6-Phospho-D-gluconate + NADP+ <=> D-Ribulose 5-phosphate + CO2 + NADPH + H+ (R01528, EC 1.1.1.44). Catalysed by 6-phosphogluconate dehydrogenase: 101657994.
  NADP+ => NADPH. beta-D-Glucose 6-phosphate + NADP+ <=> D-Glucono-1,5-lactone 6-phosphate + NADPH + H+ (R02736, EC 1.1.1.363, 1.1.1.49). Catalysed by glucose-6-phosphate 1-dehydrogenase: 101645792, G6PD (101648646), 101650765.
  L-Ornithine => Putrescine. L-Ornithine <=> Putrescine + CO2 (R00670, EC 4.1.1.17). Catalysed by ornithine decarboxylase: 101641417, ODC1 (101644176).
  Putrescine => Spermidine. S-Adenosylmethioninamine + Putrescine <=> 5'-Methylthioadenosine + Spermidine (R01920, EC 2.5.1.16). Catalysed by spermidine synthase: SRM (101640589), 101647712.
  Cadaverine => Aminopropylcadaverine. S-Adenosylmethioninamine + Cadaverine <=> 5'-Methylthioadenosine + Aminopropylcadaverine (R08359, EC 2.5.1.16). Catalysed by spermidine synthase: SRM, 101647712.

[Modules complete in this genome]
  Glutathione biosynthesis, glutamate => glutathione (M00118)
